CTP biosynthesis via de novo pathway in Sistotremastrum suecicum HHB10207 ss-3

Class: Pyrimidine metabolism. Proteins placed by automatic annotation (unreviewed entries).

Sub-pathway: CTP from UDP
Step 2 of 2: CTP synthase (glutamine hydrolyzing) (EC 6.3.4.2). Genes: SISSUDRAFT_1071867 (A0A166AGZ1)
  UTP + L-glutamine + ATP + H2O = CTP + L-glutamate + ADP + phosphate + 2 H(+) [RHEA:26426]
